Phosphatidylcholine Biosynthesis (SMP0063692, PW064674)

Organism: Mus musculus
Category: Metabolite Pathway / Metabolic
Propagated by homology from PW015076

Description
Phosphatidylcholines (PC) are a class of phospholipids that incorporate a phosphocholine headgroup into a diacylglycerol backbone. They are the most abundant phospholipid in eukaryotic cell membranes and has both structural and signalling roles. In eukaryotes, there exist two phosphatidylcholine biosynthesis pathways: the Kennedy pathway and the methylation pathway. The Kennedy pathway begins with the direct phosphorylation of free choline into phosphocholine followed by conversion into CDP-choline and subsequently phosphatidylcholine. It is the major synthesis route in animals. The methylation pathway involves the 3 successive methylations of phosphatidylethanolamine to form phosphatidylcholine. The first reaction of the Kennedy pathway involves the cytosol-localized enzyme choline/ethanolamine kinase catalyzing the conversion of choline into phosphocholine. Second, choline-phosphate cytidylyltransferase, localized to the endoplasmic reticulum membrane, catalyzes the conversion of phosphocholine to CDP-choline. Last, choline/ethanolaminephosphotransferase catalyzes phosphatidylcholine biosynthesis from CDP-choline. It requires either magnesium or manganese ions as cofactors. A parallel Kennedy pathway forms phosphatidylethanolamine from ethanolamine - the only difference being a different enzyme, ethanolamine-phosphate cytidylyltransferase, catalyzing the second step. Phosphatidylethanolamine is also synthesized from phosphatidylserine in the mitochondrial membrane by phosphatidylserine decarboxylase. Phosphatidylethanolamine funnels into the methylation pathway in which phosphatidylethanolamine N-methyltransferase (PEMT) then catalyzes three sequential N-methylation steps to convert phosphatidylethanolamine to phosphatidylcholine. PEMT uses S-adenosyl-L-methionine as a methyl donor.

Proteins
Choline-phosphate cytidylyltransferase A (Pcyt1a, P49586); Ethanolamine-phosphate cytidylyltransferase (Pcyt2, Q922E4); Choline kinase alpha (Chka, O54804); Choline/ethanolaminephosphotransferase 1 (Cept1, Q8BGS7); Phosphatidylethanolamine N-methyltransferase (Pemt, Q61907); Phosphatidylserine decarboxylase proenzyme, mitochondrial (Pisd, Q8BSF4)

Metabolites
1,2-diacyl-sn-glycerol; Adenosine diphosphate; Adenosine triphosphate; CDP-Choline; CDP-Ethanolamine; Carbon dioxide; Choline; Cytidine monophosphate; Cytidine triphosphate; Ethanolamine; Hydrogen Ion; O-Phosphoethanolamine; Phosphatidyl-N-dimethylethanolamine; Phosphatidyl-N-methylethanolamine; Phosphatidylcholine; Phosphorylcholine; Pyrophosphate; S-Adenosylhomocysteine; S-Adenosylmethionine; an L-1-phosphatidylethanolamine; an L-1-phosphatidylserine

Reactions
1. an L-1-phosphatidylserine => Carbon dioxide + an L-1-phosphatidylethanolamine; catalysed by Phosphatidylserine decarboxylase proenzyme, mitochondrial (Pisd); in Mitochondrial Inner Membrane
2. Transport: an L-1-phosphatidylethanolamine [Endoplasmic Reticulum Membrane] => an L-1-phosphatidylethanolamine [Mitochondrial membrane]
3. Transport: an L-1-phosphatidylethanolamine [Mitochondrial Inner Membrane] => an L-1-phosphatidylethanolamine [Mitochondrial membrane]
4. S-Adenosylmethionine + an L-1-phosphatidylethanolamine => S-Adenosylhomocysteine + Phosphatidyl-N-methylethanolamine; catalysed by Phosphatidylethanolamine N-methyltransferase (Pemt); EC 2.1.1.17; in Mitochondrial membrane
5. Phosphatidyl-N-methylethanolamine + S-Adenosylmethionine => Phosphatidyl-N-dimethylethanolamine + S-Adenosylhomocysteine; catalysed by Phosphatidylethanolamine N-methyltransferase (Pemt); EC 2.1.1.71; in Mitochondrial membrane
6. Phosphatidyl-N-dimethylethanolamine + S-Adenosylmethionine => Phosphatidylcholine + S-Adenosylhomocysteine; catalysed by Phosphatidylethanolamine N-methyltransferase (Pemt); EC 2.1.1.71; in Mitochondrial membrane
7. Transport: Phosphatidylcholine [Endoplasmic Reticulum Membrane] => Phosphatidylcholine [Mitochondrial membrane]
8. Ethanolamine + Adenosine triphosphate => Adenosine diphosphate + Hydrogen Ion + O-Phosphoethanolamine; catalysed by Choline kinase alpha (Chka); EC 2.7.1.82; in Cytosol
9. O-Phosphoethanolamine + Cytidine triphosphate => CDP-Ethanolamine + Pyrophosphate; catalysed by Ethanolamine-phosphate cytidylyltransferase (Pcyt2); EC 2.7.7.14; in Endoplasmic Reticulum Membrane
10. CDP-Ethanolamine + 1,2-diacyl-sn-glycerol => an L-1-phosphatidylethanolamine + Cytidine monophosphate; catalysed by Choline/ethanolaminephosphotransferase 1 (Cept1); EC 2.7.8.1; in Endoplasmic Reticulum Membrane
11. Adenosine triphosphate + Choline => Adenosine diphosphate + Phosphorylcholine; catalysed by Choline kinase alpha (Chka); in Cytosol
12. Phosphorylcholine + Cytidine triphosphate => CDP-Choline + Pyrophosphate; catalysed by Choline-phosphate cytidylyltransferase A (Pcyt1a); EC 2.7.7.15; in Endoplasmic Reticulum
13. 1,2-diacyl-sn-glycerol + CDP-Choline => Phosphatidylcholine + Cytidine monophosphate + Hydrogen Ion; catalysed by Choline/ethanolaminephosphotransferase 1 (Cept1); EC 2.7.8.2; in Endoplasmic Reticulum Membrane

References
PMID 19915674, PMID 22791820, PMID 10893425, PMID 8307580, PMID 7918629, PMID 9148929, PMID 8978486, PMID 16141072, PMID 19468303